Tyrosine metabolism - Butyrate-producing bacterium SS3/4
KEGG pathway bprs00350
Organism: Butyrate-producing bacterium SS3/4 (Prokaryotes > Bacteria > Clostridia > unclassified Eubacteriales)
Genes are placed on KEGG's reference pathway by orthology. The organism may not use every step.
Class: Metabolism > Amino acid metabolism

Reactions:
* L-Tyrosine <=> 3-(4-Hydroxyphenyl)pyruvate. L-Tyrosine + 2-Oxoglutarate <=> 3-(4-Hydroxyphenyl)pyruvate + L-Glutamate (R00734, EC 2.6.1.1, 2.6.1.9). Catalysed by histidinol-phosphate aminotransferase: CK3_11460; aspartate aminotransferase: CK3_23090.
